A KEGG organism pathway
Organism: Shinella sumterensis (Prokaryotes > Bacteria > Alphaproteobacteria > Shinella)
Projected from a reference pathway through KEGG orthologs, so not all of it need apply to this organism.

Reaction sequence 1
Step 1: L-Serine <=> O-Acetyl-L-serine. L-Serine + Acetyl-CoA <=> O-Acetyl-L-serine + CoA (R00586, EC 2.3.1.30). Catalysed by serine O-acetyltransferase: cysE (Q9314_01960), cysE (Q9314_13685).
Step 2: O-Acetyl-L-serine + Hydrogen sulfide => L-Cysteine. O-Acetyl-L-serine + Hydrogen sulfide <=> L-Cysteine + Acetate (R00897, EC 2.5.1.47). Catalysed by cysteine synthase: Q9314_00775, cysK (Q9314_09475).

Reaction sequence 2 (genes listed for only part of it)
Step 1: L-Aspartate => 4-Phospho-L-aspartate. ATP + L-Aspartate <=> ADP + 4-Phospho-L-aspartate (R00480, EC 2.7.2.4). Catalysed by aspartate kinase: Q9314_13565.
Step 2: 4-Phospho-L-aspartate => L-Aspartate 4-semialdehyde. L-Aspartate 4-semialdehyde + Orthophosphate + NADP+ <=> 4-Phospho-L-aspartate + NADPH + H+ (R02291, EC 1.2.1.11). Catalysed by aspartate-semialdehyde dehydrogenase: Q9314_10730.
Step 3: L-Aspartate 4-semialdehyde <=> L-Homoserine. L-Homoserine + NAD+ <=> L-Aspartate 4-semialdehyde + NADH + H+ (R01773, EC 1.1.1.3). Catalysed by homoserine dehydrogenase: Q9314_01130. Alternatively: L-Homoserine + NADP+ <=> L-Aspartate 4-semialdehyde + NADPH + H+ (R01775, EC 1.1.1.3). Catalysed by homoserine dehydrogenase: Q9314_01130.
Step 4: L-Homoserine <=> O-Succinyl-L-homoserine. Succinyl-CoA + L-Homoserine <=> CoA + O-Succinyl-L-homoserine (R01777, EC 2.3.1.46). Catalysed by homoserine O-succinyltransferase/O-acetyltransferase: metA (Q9314_11710).
Step 5: O-Succinyl-L-homoserine => L-Cystathionine. Reaction R03260. No gene is listed for this step.
Step 6: From the product of step 3: L-Homoserine => O-Phospho-L-homoserine. Reaction R01771. No gene is listed for this step.
Step 7: O-Phospho-L-homoserine => L-Cystathionine. Reaction R13363. No gene is listed for this step.
Step 8: L-Cystathionine => L-Homocysteine. L-Cystathionine + H2O <=> L-Homocysteine + Ammonia + Pyruvate (R01286, EC 4.4.1.13). Catalysed by cysteine-S-conjugate beta-lyase: Q9314_01980.
Step 9: L-Homocysteine => L-Methionine. 5-Methyltetrahydrofolate + L-Homocysteine <=> Tetrahydrofolate + L-Methionine (R00946, EC 2.1.1.13). Catalysed by 5-methyltetrahydrofolate--homocysteine methyltransferase: metH (Q9314_11455), Q9314_17945, bmt (Q9314_18040). Alternatively: 5-Methyltetrahydropteroyltri-L-glutamate + L-Homocysteine <=> Tetrahydropteroyltri-L-glutamate + L-Methionine (R04405, EC 2.1.1.14). Catalysed by 5-methyltetrahydropteroyltriglutamate--homocysteine methyltransferase: Q9314_24755.

Reaction sequence 3 (genes listed for only part of it)
Step 1: L-Methionine => S-Adenosyl-L-methionine. Orthophosphate + Diphosphate + S-Adenosyl-L-methionine <=> ATP + L-Methionine + H2O (R00177, EC 2.5.1.6). Catalysed by S-adenosylmethionine synthetase: metK (Q9314_09180).
Step 2: S-Adenosyl-L-methionine => S-Adenosyl-L-homocysteine. S-Adenosyl-L-methionine + DNA cytosine <=> S-Adenosyl-L-homocysteine + 5-Methylcytosine in DNA (R04858, EC 2.1.1.37). Catalysed by DNA (cytosine-5)-methyltransferase 1: Q9314_02710.
Step 3: S-Adenosyl-L-homocysteine => L-Homocysteine. S-Adenosyl-L-homocysteine + H2O <=> Adenosine + L-Homocysteine (R00192, EC 3.13.2.1). Catalysed by adenosylhomocysteinase: ahcY (Q9314_10410).
Step 4: L-Serine + L-Homocysteine => L-Cystathionine. Reaction R01290. No gene is listed for this step.

Further reactions
* 5'-Methylthioadenosine => 5-Methylthio-D-ribose. 5'-Methylthioadenosine + H2O <=> Adenine + 5-Methylthio-D-ribose (R01401, EC 3.2.2.9). Catalysed by adenosylhomocysteine nucleosidase: Q9314_09600.
* 5-Methylthio-D-ribose => S-Methyl-5-thio-D-ribose 1-phosphate. ATP + 5-Methylthio-D-ribose <=> ADP + S-Methyl-5-thio-D-ribose 1-phosphate (R04143, EC 2.7.1.100). Catalysed by 5-methylthioribose kinase: mtnK (Q9314_20595).
* 5'-Methylthioadenosine => S-Methyl-5-thio-D-ribose 1-phosphate. 5'-Methylthioadenosine + Orthophosphate <=> Adenine + S-Methyl-5-thio-D-ribose 1-phosphate (R01402, EC 2.4.2.28). Catalysed by purine-nucleoside/S-methyl-5'-thioadenosine phosphorylase / adenosine deaminase: pgeF (Q9314_16525).
* S-Methyl-5-thio-D-ribose 1-phosphate <=> S-Methyl-5-thio-D-ribulose 1-phosphate (R04420, EC 5.3.1.23). Catalysed by methylthioribose-1-phosphate isomerase: mtnA (Q9314_20600).
* 4-Methylthio-2-oxobutanoic acid => L-Methionine. 4-Methylthio-2-oxobutanoic acid + L-Glutamate <=> L-Methionine + 2-Oxoglutarate (R07396, EC 2.6.1.57). Catalysed by aromatic-amino-acid transaminase: Q9314_09645.
* S-Adenosyl-L-homocysteine => S-Ribosyl-L-homocysteine. S-Adenosyl-L-homocysteine + H2O <=> S-Ribosyl-L-homocysteine + Adenine (R00194, EC 3.2.2.9). Catalysed by adenosylhomocysteine nucleosidase: Q9314_09600.
* Methanethiol => L-Methionine. O-Acetyl-L-homoserine + Methanethiol <=> L-Methionine + Acetate (R00651, EC 2.5.1.49). Catalysed by O-acetylhomoserine (thiol)-lyase: Q9314_03970, Q9314_21830.
* L-Homoserine => O-Acetyl-L-homoserine. Acetyl-CoA + L-Homoserine <=> CoA + O-Acetyl-L-homoserine (R01776, EC 2.3.1.31). Catalysed by homoserine O-succinyltransferase/O-acetyltransferase: metA.
* O-Acetyl-L-homoserine => L-Homocysteine. O-Acetyl-L-homoserine + Hydrogen sulfide <=> L-Homocysteine + Acetate (R01287, EC 2.5.1.49). Catalysed by O-acetylhomoserine (thiol)-lyase: Q9314_03970, Q9314_21830.
* O-Acetyl-L-homoserine => L-Homocysteine. O-Acetyl-L-homoserine + Thiosulfate + Thioredoxin + H+ <=> L-Homocysteine + Sulfite + Thioredoxin disulfide + Acetate (R02026). Catalysed by O-acetylhomoserine (thiol)-lyase: Q9314_03970, Q9314_21830.
* 2-Oxobutanoate <=> (S)-2-Aminobutanoate. (S)-2-Aminobutanoate + 2-Oxoglutarate <=> 2-Oxobutanoate + L-Glutamate (R10991, EC 2.6.1.42). Catalysed by branched-chain amino acid aminotransferase: Q9314_05760, Q9314_16580.
* (S)-2-Aminobutanoate => gamma-L-Glutamyl-L-2-aminobutyrate. ATP + L-Glutamate + (S)-2-Aminobutanoate <=> ADP + Orthophosphate + gamma-L-Glutamyl-L-2-aminobutyrate (R10993, EC 6.3.2.2). Catalysed by glutamate---cysteine ligase: Q9314_07055.
* O-Succinyl-L-homoserine => L-Homocysteine. O-Succinyl-L-homoserine + Hydrogen sulfide <=> L-Homocysteine + Succinate (R01288, EC 2.5.1.-). Catalysed by O-succinylhomoserine sulfhydrylase: Q9314_08600.
* L-Cysteine <=> Pyruvate. L-Cysteine + H2O <=> Hydrogen sulfide + Pyruvate + Ammonia (R00782, EC 4.4.1.13). Catalysed by cysteine-S-conjugate beta-lyase: Q9314_01980.
* 3-Sulfino-L-alanine => 3-Sulfinylpyruvate. 3-Sulfino-L-alanine + 2-Oxoglutarate <=> 3-Sulfinylpyruvate + L-Glutamate (R02619, EC 2.6.1.1). Catalysed by aspartate aminotransferase: Q9314_11375, Q9314_16630, Q9314_23715.
* Mercaptopyruvate => Pyruvate. Mercaptopyruvate + Thioredoxin <=> Hydrogen sulfide + Pyruvate + Thioredoxin disulfide (R03105, EC 2.8.1.2). Catalysed by thiosulfate/3-mercaptopyruvate sulfurtransferase: sseA (Q9314_00765), Q9314_23940.
* L-Cysteine <=> Mercaptopyruvate. L-Cysteine + 2-Oxoglutarate <=> Mercaptopyruvate + Glutamate (R00896, EC 2.6.1.1). Catalysed by aspartate aminotransferase: Q9314_11375, Q9314_16630, Q9314_23715.
* L-Cysteate <=> 3-Sulfopyruvate. L-Cysteate + 2-Oxoglutarate <=> 3-Sulfopyruvate + L-Glutamate (R02433, EC 2.6.1.1). Catalysed by aspartate aminotransferase: Q9314_11375, Q9314_16630, Q9314_23715.
* L-Cystine => Thiocysteine. L-Cystine + H2O <=> Pyruvate + Ammonia + Thiocysteine (R02408, EC 4.4.1.13). Catalysed by cysteine-S-conjugate beta-lyase: Q9314_01980.
* L-Serine => Dehydroalanine. L-Serine <=> Dehydroalanine + H2O (R00590, EC 4.3.1.17). Catalysed by L-serine dehydratase: Q9314_00315.
* O-Phospho-L-serine <=> 3-Phosphonooxypyruvate. O-Phospho-L-serine + 2-Oxoglutarate <=> 3-Phosphonooxypyruvate + L-Glutamate (R04173, EC 2.6.1.52). Catalysed by phosphoserine aminotransferase: Q9314_15095.
* 3-Phosphonooxypyruvate <=> 3-Phospho-D-glycerate. 3-Phospho-D-glycerate + NAD+ <=> 3-Phosphonooxypyruvate + NADH + H+ (R01513, EC 1.1.1.95). Catalysed by D-3-phosphoglycerate dehydrogenase / 2-oxoglutarate reductase: serA (Q9314_15100), Q9314_20035, Q9314_20820, Q9314_24070, Q9314_25300.
* O-Phospho-L-serine => L-Cysteine. O-Phospho-L-serine + Hydrogen sulfide <=> L-Cysteine + Orthophosphate (R07274, EC 2.5.1.47). Catalysed by cysteine synthase: Q9314_00775, cysK.
* (2R)-3-Sulfolactate <=> 3-Sulfopyruvate. (2R)-3-Sulfolactate + NAD+ <=> 3-Sulfopyruvate + NADH + H+ (R07136, EC 1.1.1.37). Catalysed by malate dehydrogenase: mdh (Q9314_12755).

The pathway described above: Cysteine and methionine metabolism - Shinella sumterensis
KEGG pathway ssum00270
Class: Metabolism > Amino acid metabolism

Cysteine and methionine are sulfur-containing amino acids. Cysteine is synthesized from serine through different pathways in different organism groups. In bacteria and plants, cysteine is converted from serine (via acetylserine) by transfer of hydrogen sulfide. In animals, methionine-derived homocysteine is used as sulfur source and its condensation product with serine (cystathionine) is converted to cysteine. Cysteine is metabolized to pyruvate in multiple routes. Methionine is an essential amino acid, which animals cannot synthesize. In bacteria and plants, methionine is synthesized from aspartate. S-Adenosylmethionine (SAM), synthesized from methionine and ATP, is a methyl group donor in many important transfer reactions including DNA methylation for regulation of gene expression. SAM may also be used to regenerate methionine in the methionine salvage pathway.

Modules complete in this genome
* Cysteine biosynthesis, serine => cysteine (M00021)
